# Streptomycin biosynthesis - Deinococcus sp. AJ005
KEGG pathway dein00521
Organism: Deinococcus sp. AJ005 (Prokaryotes > Bacteria > Deinococcota > Deinococcus)
Derived from the reference map by orthology, which does not show that the pathway is active here.
Class: Metabolism > Biosynthesis of other secondary metabolites

Streptomycin is an aminocyclitol-aminoglycoside antibiotic produced by Streptomyces griseus. Streptomycin consists of aminocyclitol (streptidine), 6-deoxyhexose (streptose), and N-methyl-L-glucosamine moieties, which are formed by independent biosynthetic pathways. All of the moieties are derived from D-glucose. The streptidine moiety is synthesized via myo-inositol, which is then oxidized at C-1 and transaminated to give scyllo-inosamine. After phosphorylation, the compound is transamidinated by arginine. The same procedure is repeated at the C-3 position. The streptose moiety is made from D-glucose via a dTDP-glucose pathway. The exact biosynthetic route for the N-methyl-L-glucosamine moiety is unknown, though the biosynthetic gene cluster have been proposed.

dTDP-L-Rha biosynthesis, Glc-1P => dTDP-L-Rha (module M00793, complete in this genome)
(1) D-Glucose 1-phosphate => dTDP-glucose. dTTP + D-Glucose 1-phosphate <=> Diphosphate + dTDP-glucose (R02328, EC 2.7.7.24). Catalysed by glucose-1-phosphate thymidylyltransferase: rfbA (DAAJ005_06885), DAAJ005_15005.
(2) dTDP-glucose => dTDP-4-oxo-6-deoxy-D-glucose. dTDP-glucose <=> dTDP-4-oxo-6-deoxy-D-glucose + H2O (R06513, EC 4.2.1.46). Catalysed by dTDP-glucose 4,6-dehydratase: rfbB (DAAJ005_06880).
(3) dTDP-4-oxo-6-deoxy-D-glucose <=> dTDP-4-dehydro-beta-L-rhamnose (R06514, EC 5.1.3.13). Catalysed by dTDP-4-dehydrorhamnose 3,5-epimerase: DAAJ005_06890.
(4) dTDP-4-dehydro-beta-L-rhamnose => dTDP-L-rhamnose. dTDP-L-rhamnose + NADP+ <=> dTDP-4-dehydro-beta-L-rhamnose + NADPH + H+ (R02777, EC 1.1.1.133). Catalysed by dTDP-4-dehydrorhamnose reductase: DAAJ005_06895.

Further reactions
  D-Glucose 1-phosphate <=> D-Glucose 6-phosphate (R08639, EC 5.4.2.2). Catalysed by phosphoglucomutase: DAAJ005_11230.
  1D-myo-Inositol 3-phosphate => myo-Inositol. 1D-myo-Inositol 3-phosphate + H2O <=> myo-Inositol + Orthophosphate (R01187, EC 3.1.3.25). Catalysed by myo-inositol-1(or 4)-monophosphatase: DAAJ005_03690.
  D-Glucose => D-Glucose 6-phosphate. ATP + D-Glucose <=> ADP + D-Glucose 6-phosphate (R00299, EC 2.7.1.2). Catalysed by glucokinase: DAAJ005_03540.

Compounds on the reference map, across all species
D-Glucose; D-Glucose 6-phosphate; D-Glucose 1-phosphate; myo-Inositol; Streptomycin; dTDP-4-dehydro-beta-L-rhamnose; 2,4,6/3,5-Pentahydroxycyclohexanone; dTDP-glucose; Streptidine 6-phosphate; Streptomycin 6-phosphate; 1-Amino-1-deoxy-scyllo-inositol; Dihydrostreptomycin 6-phosphate; 1-Amino-1-deoxy-scyllo-inositol 4-phosphate; 1-Guanidino-1-deoxy-scyllo-inositol 4-phosphate; 1D-1-Guanidino-3-amino-1,3-dideoxy-scyllo-inositol; dTDP-L-rhamnose; dTDP-L-dihydrostreptose; 1D-myo-Inositol 3-phosphate; 1-Guanidino-1-deoxy-scyllo-inositol; 1D-1-Guanidino-1-deoxy-3-dehydro-scyllo-inositol; O-(1->4)-alpha-L-Dihydrostreptosyl-streptidine 6-phosphate; NDP-N-methyl-L-glucosamine; N1-Amidinostreptamine 6-phosphate; dTDP-4-oxo-6-deoxy-D-glucose

Modules complete in this genome
  dTDP-L-Rha biosynthesis, Glc-1P => dTDP-L-Rha (M00793)

Related pathways
  Polyketide sugar unit biosynthesis
